Sulfate assimilation in Psilocybe cf. subviscida

Class: Sulfur metabolism. Proteins placed by automatic annotation (unreviewed entries).

Member: adenylyl-sulfate kinase (EC 2.7.1.25); sulfate adenylyltransferase (EC 2.7.7.4). Genes: MET3 (D9619_001988, A0A8H5F2X0)
  adenosine 5'-phosphosulfate + ATP = 3'-phosphoadenylyl sulfate + ADP + H(+) [RHEA:24152]
  sulfate + ATP + H(+) = adenosine 5'-phosphosulfate + diphosphate [RHEA:18133]
